D-alanine biosynthesis in Enterococcus faecium

Class: Amino-acid biosynthesis. Proteins placed by automatic annotation (unreviewed entries).

Sub-pathway: D-alanine from L-alanine
Step 1 of 1: alanine racemase (EC 5.1.1.1). Genes: vanTN (G4XFL0)
  L-alanine = D-alanine [RHEA:20249]
